AGORA2 Intestinimonas massiliensis DSM 100417, a genome-scale metabolic model of Intestinimonas massiliensis DSM 100417: subsystems with one or two reactions
Reactions are grouped by the subsystem they have in other AGORA2 strains.

- 3-Oxoadipate + Succinyl-CoA => 3-Oxoadipyl-CoA + Succinate in the cytoplasm. 3-oxoadipate CoA-transferase (EC 2.8.3.6), encoded by BN2154_RS13605 or BN2154_RS14635.
Subsystem: Benzoate degradation

- 4-nitrophenyl phosphate(2-) + H2O => H+ + phosphate + 4-Hydroxynitrobenzene, p-Nitrophenol in the cytoplasm. 4-Nitrophenyl phosphate phosphohydrolase (EC 3.1.3.1, 3.1.3.2, 3.1.3.41), encoded by BN2154_RS06295.
Subsystem: Aminobenzoate degradation

- L-cysteinylglycine + H2O => L-cysteine + Glycine in the cytoplasm. Alanyl Aminopeptidase (Cys-Gly) (EC 3.4.11.1, 3.4.11.2, 3.4.11.23, 3.4.13.-, 3.4.13.18), encoded by BN2154_RS01905 or BN2154_RS06660.
- L-cysteinylglycine + L-glutamate => Reduced glutathione + H2O in the cytoplasm. Gamma-glutamyltransferase (EC 2.3.2.2), no gene assigned.
Subsystem: Glutathione metabolism

- ATP + L-glutamate + tRNA (Glu) => AMP + L-Glutamyl-tRNA(Glu) + Diphosphate in the cytoplasm. Glutamyl-tRNA synthetase (EC 6.1.1.17), encoded by BN2154_RS07670 or BN2154_RS07670.
Subsystem: tRNA Charging

- H2O + NAD+ + Ammonium <=> 2 H+ + Hydroxylamine + NADH in the cytoplasm. NADH:hydroxylamine oxidoreductase, encoded by BN2154_RS11680.
Subsystem: Nitrogen metabolism

- H2O + Diphosphate => H+ + 2 phosphate in the cytoplasm. Inorganic Diphosphatase (EC 3.6.1.1), encoded by BN2154_RS00925.
Subsystem: Oxidative phosphorylation

- ATP + Lipoate <=> lipoyl-AMP(1-) + Diphosphate in the cytoplasm. RE1944 (EC 2.3.1.65), encoded by BN2154_RS11745.
Subsystem: Lipoate metabolism

- ATP + H2O + Selenide => AMP + phosphate + Selenophosphate in the cytoplasm. Selenophosphate Synthase (EC 2.7.9.3), encoded by BN2154_RS04450.
Subsystem: Selenoamino acid metabolism

- 2 H+ + 2 superoxide => Hydrogen peroxide + O2 in the cytoplasm. Superoxide Dismutase (EC 1.15.1.1), encoded by BN2154_RS05410.
Subsystem: ROS detoxification

- ATP + Thiamin => AMP + H+ + Thiamine diphosphate in the cytoplasm. Thiamin Pyrophosphokinase (Ec 2.7.6.2), encoded by BN2154_RS09870.
Subsystem: Thiamine metabolism

- H+ + NADPH + Oxidized thioredoxin <=> NADP+ + Reduced thioredoxin in the cytoplasm. Thioredoxin reductase (EC 1.8.1.9), encoded by BN2154_RS11185 or BN2154_RS12960.
Subsystem: Sulfur metabolism

- Isocitrate + NADP+ <=> oxalatosuccinate(3-) + H+ + NADPH in the cytoplasm. Isocitrate:NADP+ Oxidoreductase (Decarboxylating) Ec:1.1.1.42, encoded by BN2154_RS04330.
- oxalatosuccinate(3-) + H+ => 2-Oxoglutarate + CO2 in the cytoplasm. Oxalosuccinate:NADP+ Oxidoreductase (Decarboxylating) Ec:1.1.1.42, encoded by BN2154_RS04330.
Subsystem: Unassigned

- N-[(R)-pantothenoyl]-L-cysteinate + ATP <=> N-((R)-4-Phosphopantothenoyl)-L-cysteine + ADP + H+ in the cytoplasm. ATP:Pantothenate 4-Phosphotransferase (EC 2.7.1.33), encoded by BN2154_RS08300 or BN2154_RS07715.
Subsystem: CoA catabolism